EMBL GEMs Microbulbifer thermotolerans DAU221: Murein Recycling
Organism: Microbulbifer thermotolerans DAU221
34 reactions and 21 genes.
The model file names no subsystems; reactions are grouped by the subsystem or pathway that their identifiers have in BiGG, VMH, KEGG or MetaCyc, so a group may be only a fragment of its pathway.

1. Murein D,D-endopeptidase (murein5px4p) (periplasm)
   H2O + Two disacharide linked murein units, pentapeptide crosslinked tetrapeptide (A2pm->D-ala) (middle of chain) -> Two linked disacharide pentapeptide and tetrapeptide murein units (uncrosslinked, middle of chain)  (periplasm)
   Genes: WP_067157956.1

2. Murein D,D-endopeptidase (murein4px4px4p) (periplasm)
   H2O + Three disacharide linked murein units (tetrapeptide crosslinked tetrapeptide (A2pm->D-ala) & tetrapeptide corsslinked tetrapeptide (A2pm->D-ala)) (middle of chain) -> Three disacharide linked murein units (tetrapeptide crosslinked tetrapeptide (A2pm->D-ala), one uncrosslinked tetrapaptide) (middle of chain)  (periplasm)
   Genes: WP_067157956.1

3. Murein lytic transglycosylase (murein4px4p4p) (periplasm)
   Three disacharide linked murein units (tetrapeptide crosslinked tetrapeptide (A2pm->D-ala), one uncrosslinked tetrapaptide) (middle of chain) -> N-Acetyl-D-glucosamine(anhydrous)N-Acetylmuramyl-tetrapeptide + Two disacharide linked murein units, tetrapeptide corsslinked tetrapeptide (A2pm->D-ala) (middle of chain)  (periplasm)
   Genes: A3224_RS03335 [WP_067151466_1] or WP_067151953.1 or mltF [WP_067152346_1] or A3224_RS08690 [WP_067153477_1] or A3224_RS09170 [WP_067153632_1]

4. N-Acetyl-D-glucosamine(anhydrous)N-Acetylmuramyl-tetrapeptide amidase (periplasm)
   N-Acetyl-D-glucosamine(anhydrous)N-Acetylmuramyl-tetrapeptide + H2O -> L-alanine-D-glutamate-meso-2,6-diaminoheptanedioate-D-alanine + N-Acetyl-D-glucosamine(anhydrous)N-Acetylmuramic acid  (periplasm)
   Genes: A3224_RS01140 [WP_067150370_1]

5. Tetrapeptide (LalaDgluMdapDala) transport via ABC system (periplasm)
   ATP [cytosol] + H2O [cytosol] + L-alanine-D-glutamate-meso-2,6-diaminoheptanedioate-D-alanine [periplasm] -> L-alanine-D-glutamate-meso-2,6-diaminoheptanedioate-D-alanine [cytosol] + ADP [cytosol] + H+ [cytosol] + Phosphate [cytosol]

6. Tetrapeptide L,D-carboxypeptidase
   L-alanine-D-glutamate-meso-2,6-diaminoheptanedioate-D-alanine + H2O -> L-alanine-D-glutamate-meso-2,6-diaminoheptanedioate + D-Alanine  (cytosol)
   Genes: A3224_RS10330 [WP_067154131_1]

7. L-alanyl-gamma-D-glutamyl-meso-diaminopimelate hydrolase
   L-alanine-D-glutamate-meso-2,6-diaminoheptanedioate + H2O -> Meso-2,6-Diaminoheptanedioate + L-alanine-D-glutamate  (cytosol)
   Genes: mpaA [WP_067152695_1]

8. L-alanyl-gamma-glutamate epimerase, EC 5.1.1.20
   L-alanine-D-glutamate <-> L-alanine-L-glutamate  (cytosol)

9. L-alanyl-gamma-L-glutamate peptidase, EC 3.4.13.18
   L-alanine-L-glutamate + H2O -> L-Alanine + L-Glutamate  (cytosol)
   Genes: A3224_RS06725 [WP_067152800_1]

10. UDP-N-acetylmuramate:L-alanyl-gamma-D-glutamyl-meso-diaminopimelate ligase
   L-alanine-D-glutamate-meso-2,6-diaminoheptanedioate + ATP + UDP-N-acetylmuramate -> ADP + H+ + Phosphate + UDP-N-acetylmuramoyl-L-alanyl-D-gamma-glutamyl-meso-2,6-diaminopimelate  (cytosol)
   Genes: mpl [WP_067151921_1]

11. UDP-N-acetylmuramate:L-alanyl-gamma-D-glutamyl-meso-diaminopimelate-D-alanine ligase
   L-alanine-D-glutamate-meso-2,6-diaminoheptanedioate-D-alanine + ATP + UDP-N-acetylmuramate -> ADP + H+ + Phosphate + UDP-N-acetylmuramoyl-L-alanyl-D-gamma-glutamyl-meso-2,6-diaminopimelate-D-alanine  (cytosol)
   Genes: mpl [WP_067151921_1]

12. UDP-N-acetylmuramoyl-L-alanyl-D-gamma-glutamyl-meso-2,6-diaminopimelate-D-alanine L,D-carboxypeptidase
   H2O + UDP-N-acetylmuramoyl-L-alanyl-D-gamma-glutamyl-meso-2,6-diaminopimelate-D-alanine -> D-Alanine + UDP-N-acetylmuramoyl-L-alanyl-D-gamma-glutamyl-meso-2,6-diaminopimelate  (cytosol)
   Genes: A3224_RS10330 [WP_067154131_1]

13. GlcNAc-anhMurNAc transport in via proton symport (periplasm)
   N-Acetyl-D-glucosamine(anhydrous)N-Acetylmuramic acid [periplasm] + H+ [periplasm] -> N-Acetyl-D-glucosamine(anhydrous)N-Acetylmuramic acid [cytosol] + H+ [cytosol]
   Genes: A3224_RS10990 [WP_067154424_1]

14. N-Acetyl-D-glucosamine(anhydrous)N-Acetylmuramyl beta -1,4-N-acetylglucosaminidase
   N-Acetyl-D-glucosamine(anhydrous)N-Acetylmuramic acid + H2O -> N-Acetyl-D-glucosamine + 1,6-anhydrous-N-Acetylmuramate  (cytosol)
   Genes: nagZ [WP_067153455_1]

15. N-acetylglucosamine kinase, EC 2.7.1.59
   N-Acetyl-D-glucosamine + ATP -> N-Acetyl-D-glucosamine 6-phosphate + ADP + H+  (cytosol)

16. 1,6-anhydrous-N-Acetylmuramate kinase
   1,6-anhydrous-N-Acetylmuramate + ATP + H2O -> N-acetylmuramate 6-phosphate + ADP + H+  (cytosol)
   Genes: WP_067157320.1

17. GlcNAc-anhMurNAc tetrapeptide transport in via proton symport (periplasm)
   N-Acetyl-D-glucosamine(anhydrous)N-Acetylmuramyl-tetrapeptide [periplasm] + H+ [periplasm] -> N-Acetyl-D-glucosamine(anhydrous)N-Acetylmuramyl-tetrapeptide [cytosol] + H+ [cytosol]
   Genes: A3224_RS10990 [WP_067154424_1]

18. N-Acetyl-D-glucosamine(anhydrous)N-Acetylmuramyl-tetrapeptide amidase
   N-Acetyl-D-glucosamine(anhydrous)N-Acetylmuramyl-tetrapeptide + H2O -> L-alanine-D-glutamate-meso-2,6-diaminoheptanedioate-D-alanine + N-Acetyl-D-glucosamine(anhydrous)N-Acetylmuramic acid  (cytosol)
   Genes: ampD [WP_067154436_1]

19. N-Acetyl-D-glucosamine(anhydrous)N-Acetylmuramyl-tetrapeptide L,D-carboxypeptidase
   N-Acetyl-D-glucosamine(anhydrous)N-Acetylmuramyl-tetrapeptide + H2O -> D-Alanine + N-Acetyl-D-glucosamine(anhydrous)N-Acetylmuramyl-tripeptide  (cytosol)
   Genes: A3224_RS10330 [WP_067154131_1]

20. N-Acetyl-D-glucosamine(anhydrous)N-Acetylmuramyl-tripeptide amidase
   N-Acetyl-D-glucosamine(anhydrous)N-Acetylmuramyl-tripeptide + H2O -> L-alanine-D-glutamate-meso-2,6-diaminoheptanedioate + N-Acetyl-D-glucosamine(anhydrous)N-Acetylmuramic acid  (cytosol)
   Genes: ampD [WP_067154436_1]

21. N-Acetyl-D-glucosamine(anhydrous)N-Acetylmuramyl-tripeptide beta -1,4-N-acetylglucosaminidase
   N-Acetyl-D-glucosamine(anhydrous)N-Acetylmuramyl-tripeptide + H2O -> N-Acetyl-D-glucosamine + 1,6-anhydrous-N-Acetylmuramyl-tripeptide  (cytosol)
   Genes: nagZ [WP_067153455_1]

22. Anhydrous-N-Acetylmuramyl-tripeptide amidase
   1,6-anhydrous-N-Acetylmuramyl-tripeptide + H2O -> L-alanine-D-glutamate-meso-2,6-diaminoheptanedioate + 1,6-anhydrous-N-Acetylmuramate  (cytosol)
   Genes: ampD [WP_067154436_1]

23. N-Acetyl-D-glucosamine(anhydrous)N-Acetylmuramyl-tetrapeptide beta -1,4-N-acetylglucosaminidase
   N-Acetyl-D-glucosamine(anhydrous)N-Acetylmuramyl-tetrapeptide + H2O -> N-Acetyl-D-glucosamine + 1,6-anhydrous-N-Acetylmuramyl-tetrapeptide  (cytosol)
   Genes: nagZ [WP_067153455_1]

24. Anhydrous-N-Acetylmuramyl-tetrapeptide amidase
   1,6-anhydrous-N-Acetylmuramyl-tetrapeptide + H2O -> L-alanine-D-glutamate-meso-2,6-diaminoheptanedioate-D-alanine + 1,6-anhydrous-N-Acetylmuramate  (cytosol)
   Genes: ampD [WP_067154436_1]

25. Anhydrous-N-Acetylmuramyl-tetrapeptide L,D-carboxypeptidase
   1,6-anhydrous-N-Acetylmuramyl-tetrapeptide + H2O -> D-Alanine + 1,6-anhydrous-N-Acetylmuramyl-tripeptide  (cytosol)
   Genes: A3224_RS10330 [WP_067154131_1]

26. Murein D,D-endopeptidase (murein4px4p) (periplasm)
   H2O + Two disacharide linked murein units, tetrapeptide corsslinked tetrapeptide (A2pm->D-ala) (middle of chain) -> Two linked disacharide tetrapeptide murein units (uncrosslinked, middle of chain)  (periplasm)
   Genes: WP_067157956.1

27. Murein lytic transglycosylase (murein4p4p) (periplasm)
   Two linked disacharide tetrapeptide murein units (uncrosslinked, middle of chain) -> 2 N-Acetyl-D-glucosamine(anhydrous)N-Acetylmuramyl-tetrapeptide  (periplasm)
   Genes: A3224_RS03335 [WP_067151466_1] or WP_067151953.1 or mltF [WP_067152346_1] or A3224_RS08690 [WP_067153477_1] or A3224_RS09170 [WP_067153632_1]

28. Murein L,D-endopeptidase (murein3px3p) (periplasm)
   H2O + Two disacharide linked murein units, tripeptide crosslinked tripeptide (A2pm->A2pm) (middle of chain) -> Two linked disacharide tripeptide murein units (uncrosslinked, middle of chain)  (periplasm)
   Genes: A3224_RS03000 [WP_067151286_1] or A3224_RS05260 [WP_067152281_1] or sppA [WP_067152464_1] or A3224_RS10515 [WP_067154208_1] or A3224_RS14460 [WP_082817553_1] or A3224_RS14925 [WP_082817634_1]

29. Murein lytic transglycosylase (murein3p3p) (periplasm)
   Two linked disacharide tripeptide murein units (uncrosslinked, middle of chain) -> 2 N-Acetyl-D-glucosamine(anhydrous)N-Acetylmuramyl-tripeptide  (periplasm)
   Genes: A3224_RS03335 [WP_067151466_1] or WP_067151953.1 or mltF [WP_067152346_1] or A3224_RS08690 [WP_067153477_1] or A3224_RS09170 [WP_067153632_1]

30. N-Acetyl-D-glucosamine(anhydrous)N-Acetylmuramyl-tripeptide amidase (periplasm)
   N-Acetyl-D-glucosamine(anhydrous)N-Acetylmuramyl-tripeptide + H2O -> L-alanine-D-glutamate-meso-2,6-diaminoheptanedioate + N-Acetyl-D-glucosamine(anhydrous)N-Acetylmuramic acid  (periplasm)
   Genes: A3224_RS01140 [WP_067150370_1]

31. Tripeptide (LalaDgluMdap) transport via ABC system (periplasm)
   ATP [cytosol] + H2O [cytosol] + L-alanine-D-glutamate-meso-2,6-diaminoheptanedioate [periplasm] -> L-alanine-D-glutamate-meso-2,6-diaminoheptanedioate [cytosol] + ADP [cytosol] + H+ [cytosol] + Phosphate [cytosol]

32. GlcNAc-anhMurNAc tripeptide transport in via proton symport (periplasm)
   N-Acetyl-D-glucosamine(anhydrous)N-Acetylmuramyl-tripeptide [periplasm] + H+ [periplasm] -> N-Acetyl-D-glucosamine(anhydrous)N-Acetylmuramyl-tripeptide [cytosol] + H+ [cytosol]
   Genes: A3224_RS10990 [WP_067154424_1]

33. Murein L,D-endopeptidase (murein5px3p) (periplasm)
   H2O + Two disacharide linked murein units, pentapeptide corsslinked tripeptide (A2pm->A2pm) (middle of chain) -> Two linked disacharide pentapeptide and tripeptide murein units (uncrosslinked, middle of chain)  (periplasm)
   Genes: A3224_RS03000 [WP_067151286_1] or A3224_RS05260 [WP_067152281_1] or sppA [WP_067152464_1] or A3224_RS10515 [WP_067154208_1] or A3224_RS14460 [WP_082817553_1] or A3224_RS14925 [WP_082817634_1]

34. Murein lytic transglycosylase (murein4p3p) (periplasm)
   Two linked disacharide tetrapeptide and tripeptide murein units (uncrosslinked, middle of chain) -> N-Acetyl-D-glucosamine(anhydrous)N-Acetylmuramyl-tripeptide + N-Acetyl-D-glucosamine(anhydrous)N-Acetylmuramyl-tetrapeptide  (periplasm)
   Genes: A3224_RS03335 [WP_067151466_1] or WP_067151953.1 or mltF [WP_067152346_1] or A3224_RS08690 [WP_067153477_1] or A3224_RS09170 [WP_067153632_1]

Genes: A3224_RS10330, ampD, A3224_RS01140, nagZ, A3224_RS10990, WP_067157320.1, mpaA, A3224_RS06725, WP_067157956.1, A3224_RS03000, A3224_RS05260, sppA, A3224_RS10515, A3224_RS14460, A3224_RS14925, A3224_RS03335, WP_067151953.1, mltF, A3224_RS08690, A3224_RS09170, mpl